Sulfur relay system - Methylacidimicrobium sp. AP8
KEGG pathway meap04122
Organism: Methylacidimicrobium sp. AP8 (Prokaryotes > Bacteria > Verrucomicrobiota > Methylacidimicrobium)
Projected from a reference pathway through KEGG orthologs, so not all of it need apply to this organism.
Class: Genetic Information Processing > Folding, sorting and degradation

Interactions and regulation (reference wiring, genes placed by orthology)
  Key: -> activation, -| inhibition, => induced expression, =| repressed expression, --- binding, -+- dissociation, ..> indirect effect, -/- lost interaction, ... state change.
  nifS/iscS -> sseA
  nifS/iscS -> MTHMO_0170 [tusA]
  MTHMO_1430 [moaD] --- moeZ
  MTHMO_1430 [moaD] -> moaE
  nifS/iscS -> moeZ

Genes
  nifS (MTHMO_1050): Cysteine desulfurase [K04487; EC 2.8.1.7]
  iscS (MTHMO_1187): Cysteine desulfurase IscS [K04487; EC 2.8.1.7]
  iscS (MTHMO_2367): Cysteine desulfurase IscS [K04487; EC 2.8.1.7]
  nifS (MTHMO_0374): Cysteine desulfurase [K04487; EC 2.8.1.7]
  sseA (MTHMO_1022): Sulfurtransferase [K01011; EC 2.8.1.1, 2.8.1.2]
  MTHMO_0170: conserved protein of unknown function [K04085; EC 2.8.1.-]
  mnmA (MTHMO_1146): tRNA-specific 2-thiouridylase MnmA [K00566; EC 2.8.1.13]
  moaE (MTHMO_1923): Molybdopterin converting factor, large subunit [K03635; EC 2.8.1.12]
  moaA (MTHMO_1925): GTP 3',8-cyclase [K03639; EC 4.1.99.22]
  MTHMO_1430: conserved protein of unknown function [K03636]
  moeZ (MTHMO_1563): Sulfur carrier protein CysO adenylyltransferase / Sulfur carrier protein CysO sulfurtransferase [K21147; EC 2.7.7.80, 2.7.7.-, 2.8.1.11, 2.8.1.-]
  moaC (MTHMO_0089): molybdopterin biosynthesis, protein C [K03637; EC 4.6.1.17]
  mog (MTHMO_0090): Molybdopterin adenylyltransferase [K03831; EC 2.7.7.75]
  thiS (MTHMO_0298): Sulfur transfer protein involved in thiamine biosynthesis [K03154]
